Gut microbiome atlas model msp_1151: Galactose metabolism
Organism: unclassified Succinivibrionaceae (metagenomic species pangenome msp_1151)
12 reactions.
The model file names no subsystems; reactions are grouped by the subsystem or pathway that their identifiers have in BiGG, VMH, KEGG or MetaCyc, so a group may be only a fragment of its pathway.

1. UDPglucose 4-epimerase, EC 5.1.3.2
   UDP-glucose ⇌ UDP-galactose  (cytosol)

2. UDPglucose:alpha-D-galactose-1-phosphate uridylyltransferase, EC 2.7.7.12
   UDP-glucose + D-Galactose 1-phosphate ⇌ UDP-galactose + Glucose-1-phosphate  (cytosol)

3. alpha-D-Glucoside glucohydrolase, EC 3.2.1.20, 3.2.1.26, 3.2.1.48
   H2O + Sucrose → D-Glucose + D-Fructose  (cytosol)

4. ATP:D-galactose 1-phosphotransferase, EC 2.7.1.6
   ATP + Galactose → ADP + D-Galactose 1-phosphate  (cytosol)

5. D-Galactonate hydro-lyase, EC 4.2.1.6
   D-Galactonate → H2O + 2-Dehydro-3-deoxy-D-galactonate  (cytosol)

6. ATP:2-dehydro-3-deoxy-galactonokinase, EC 2.7.1.58
   ATP + 2-Dehydro-3-deoxy-D-galactonate → ADP + 2-Dehydro-3-deoxy-D-galactonate 6-phosphate  (cytosol)

7. D-Galactose 6-phosphate ketol-isomerase, EC 5.3.1.26
   6-Phospho-D-galactose ⇌ D-Tagatose 6-phosphate  (cytosol)

8. ATP:D-tagatose-6-phosphate 1-phosphotransferase, EC 2.7.1.11, 2.7.1.144, 2.7.1.145, 2.7.1.56
   ATP + D-Tagatose 6-phosphate → ADP + D-Tagatose 1,6-biphosphate  (cytosol)

9. ITP:D-Tagatose 6-phosphate 1-phosphotransferase, EC 2.7.1.11
   ITP + D-Tagatose 6-phosphate ⇌ IDP + D-Tagatose 1,6-biphosphate  (cytosol)

10. CTP:D-Tagatose 6-phosphate 1-phosphotransferase, EC 2.7.1.11
   CTP + D-Tagatose 6-phosphate → CDP + D-Tagatose 1,6-biphosphate  (cytosol)

11. UTP:D-Tagatose 6-phosphate 1-phosphotransferase, EC 2.7.1.11
   UTP + D-Tagatose 6-phosphate → UDP + D-Tagatose 1,6-biphosphate  (cytosol)

12. Protein-N(pai)-phosphohistidine:sugar N(pai)-phosphotransferase, EC 2.7.1.69
   H+ + Dulcose + Protein N-pros-phosphohistidine → Galactitol 1-phosphate + Protein histidine  (cytosol)